Pathway: Chloroalkane and chloroalkene degradation - Caenibius tardaugens
KEGG pathway ntd00625
Organism: Caenibius tardaugens (Prokaryotes > Bacteria > Alphaproteobacteria > Caenibius)
Projected from a reference pathway through KEGG orthologs, so not all of it need apply to this organism.
Class: Metabolism > Xenobiotics biodegradation and metabolism

[Reactions]
* 1,2-Dichloroethane => 2-Chloroethanol. 1,2-Dichloroethane + H2O <=> 2-Chloroethanol + Hydrochloric acid (R05284, EC 3.8.1.5). Catalysed by haloalkane dehalogenase: EGO55_02385.
* Chloroacetaldehyde => Chloroacetic acid. Chloroacetaldehyde + NAD+ + H2O <=> Chloroacetic acid + NADH + H+ (R05286, EC 1.2.1.3). Catalysed by aldehyde dehydrogenase (NAD+): EGO55_03210, EGO55_06030.
* trans-1,3-Dichloropropene => trans-3-Chloro-2-propene-1-ol. trans-1,3-Dichloropropene + H2O <=> trans-3-Chloro-2-propene-1-ol + Hydrochloric acid (R05367, EC 3.8.1.5). Catalysed by haloalkane dehalogenase: EGO55_02385.
* trans-3-Chloro-2-propene-1-ol => trans-3-Chloroallyl aldehyde. trans-3-Chloro-2-propene-1-ol + NAD+ <=> trans-3-Chloroallyl aldehyde + NADH + H+ (R05233, EC 1.1.1.1). Catalysed by S-(hydroxymethyl)glutathione dehydrogenase / alcohol dehydrogenase: EGO55_02325, EGO55_06025, EGO55_10025; alcohol dehydrogenase, propanol-preferring: EGO55_06400.
* trans-3-Chloroallyl aldehyde => trans-3-Chloroacrylic acid. trans-3-Chloroallyl aldehyde + H2O <=> trans-3-Chloroacrylic acid + 2 H+ (R05237, EC 1.2.1.3). Catalysed by aldehyde dehydrogenase (NAD+): EGO55_03210, EGO55_06030.
* cis-1,3-Dichloropropene => cis-3-Chloro-2-propene-1-ol. cis-1,3-Dichloropropene + H2O <=> cis-3-Chloro-2-propene-1-ol + Hydrochloric acid (R05368, EC 3.8.1.5). Catalysed by haloalkane dehalogenase: EGO55_02385.
* cis-3-Chloro-2-propene-1-ol => cis-3-Chloroallyl aldehyde. cis-3-Chloro-2-propene-1-ol + NAD+ <=> cis-3-Chloroallyl aldehyde + NADH + H+ (R05234, EC 1.1.1.1). Catalysed by S-(hydroxymethyl)glutathione dehydrogenase / alcohol dehydrogenase: EGO55_02325, EGO55_06025, EGO55_10025; alcohol dehydrogenase, propanol-preferring: EGO55_06400.
* cis-3-Chloroallyl aldehyde => cis-3-Chloroacrylic acid. cis-3-Chloroallyl aldehyde + H2O <=> cis-3-Chloroacrylic acid + 2 H+ (R05238, EC 1.2.1.3). Catalysed by aldehyde dehydrogenase (NAD+): EGO55_03210, EGO55_06030.
